Pathway: Mineral absorption - Moschus berezovskii (Chinese forest musk deer)
KEGG pathway mbez04978
Organism: Moschus berezovskii (Chinese forest musk deer) (Eukaryotes > Animals > Mammals > Artiodactyla)
The steps and any description are KEGG's general ones. This genome's genes are matched to them by orthology.
Class: Organismal Systems > Digestive system

[Interactions and regulation (reference wiring, genes placed by orthology)]
* Calcitriol binds VDR.
* VDR induces expression of SLC34A3/SLC34A1/SLC34A2, TRPV6, S100G, ATP2B1 group (ATP2B1, ATP2B2, ATP2B4, ATP2B3) and SLC8A1/SLC8A2/SLC8A3.
* Calcium cation binds S100G.
* S100G dissociates from Calcium cation.
* Fe3+ binds 129547692 [TF]/129552231 [TF].

[Genes]
* HMOX1 (129536834): heme oxygenase 1 [K00510; EC 1.14.14.18]
* 129535033: ferritin heavy chain-like [K00522; EC 1.16.3.1]
* 129535058: ferritin heavy chain-like [K00522; EC 1.16.3.1]
* 129535059: ferritin heavy chain-like [K00522; EC 1.16.3.1]
* 129535069: ferritin heavy chain-like [K00522; EC 1.16.3.1]
* FTH1 (129548879): ferritin heavy chain [K00522; EC 1.16.3.1]
* 129563833: ferritin heavy chain-like [K00522; EC 1.16.3.1]
* 129563835: ferritin heavy chain-like [K00522; EC 1.16.3.1]
* 129563845: ferritin heavy chain-like [K00522; EC 1.16.3.1]
* 129563854: ferritin heavy chain-like [K00522; EC 1.16.3.1]
* 129564524: ferritin heavy chain-like [K00522; EC 1.16.3.1]
* 129564590: ferritin heavy chain-like [K00522; EC 1.16.3.1]
* 129540448: sodium/potassium-transporting ATPase subunit alpha-4 [K01539; EC 7.2.2.13]
* ATP1A1 (129540728): sodium/potassium-transporting ATPase subunit alpha-1 [K01539; EC 7.2.2.13]
* ATP1A2 (129540963): sodium/potassium-transporting ATPase subunit alpha-2 [K01539; EC 7.2.2.13]
* ATP1A3 (129547302): sodium/potassium-transporting ATPase subunit alpha-3 [K01539; EC 7.2.2.13]
* ATP1B4 (129534854): protein ATP1B4 isoform X1 [K01540]
* 129536139: sodium\/potassium-transporting ATPase subunit beta-3-like [K01540]
* ATP1B2 (129543146): sodium\/potassium-transporting ATPase subunit beta-2 [K01540]
* ATP1B3 (129547025): sodium\/potassium-transporting ATPase subunit beta-3 [K01540]
* ATP1B1 (129551593): sodium\/potassium-transporting ATPase subunit beta-1 [K01540]
* 129560121: sodium\/potassium-transporting ATPase subunit beta-3-like [K01540]
* TRPV6 (129552729): transient receptor potential cation channel subfamily V member 6 [K04975]
* TRPM6 (129556748): transient receptor potential cation channel subfamily M member 6 isoform X1 [K04981; EC 2.7.11.1]
* TRPM7 (129563605): transient receptor potential cation channel subfamily M member 7 [K04982; EC 2.7.11.1]
* CLCN2 (129545193): chloride channel 2 [K05011]
* SLC6A19 (129553082): sodium-dependent neutral amino acid transporter B(0)AT1 [K05334]
* SLC8A1 (129539073): solute carrier family 8 (sodium/calcium exchanger) [K05849]
* SLC8A2 (129546193): solute carrier family 8 (sodium/calcium exchanger) [K05849]
* SLC8A3 (129562740): solute carrier family 8 (sodium/calcium exchanger) [K05849]
* ATP2B1 (129536950): plasma membrane calcium-transporting ATPase 1 isoform X1 [K05850; EC 7.2.2.10]
* ATP2B2 (129547733): plasma membrane calcium-transporting ATPase 2 isoform X1 [K05850; EC 7.2.2.10]
* ATP2B4 (129551784): plasma membrane calcium-transporting ATPase 4 isoform X1 [K05850; EC 7.2.2.10]
* ATP2B3 (129564298): plasma membrane calcium-transporting ATPase 3 [K05850; EC 7.2.2.10]
* CYBRD1 (129537693): plasma membrane ascorbate-dependent reductase CYBRD1 [K08370; EC 7.2.1.3]
* VDR (129536654): vitamin D3 receptor [K08539]
* SLC9A3 (129553410): solute carrier family 9 (sodium/hydrogen exchanger), member 3 [K12040]
* 129538243: ferritin light chain-like [K13625]
* FTL (129546573): ferritin light chain [K13625]
* 129547537: ferritin light chain-like [K13625]
* 129549701: ferritin light chain-like [K13625]
* 129551279: ferritin light chain-like [K13625]
* 129551312: ferritin light chain-like [K13625]
* 129551380: ferritin light chain-like [K13625]
* 129552055: ferritin light chain-like [K13625]
* 129552071: ferritin light chain-like [K13625]
* 129555289: ferritin light chain [K13625]
* 129556561: ferritin light chain-like [K13625]
* 129556580: ferritin light chain-like [K13625]
* 129564184: ferritin light chain-like [K13625]
* SLC26A3 (129552401): solute carrier family 26 (chloride anion exchanger), member 3 [K14078]
* 129542342: sodium/glucose cotransporter 1-like [K14158]
* SLC5A1 (129542643): sodium/glucose cotransporter 1 isoform X1 [K14158]
* SLC46A1 (129540622): MFS transporter, PCFT/HCP family, solute carrier family 46 (folate transporter), member 1 [K14613]
* SLC34A3 (129539110): sodium-dependent phosphate transport protein 2C isoform X1 [K14683]
* SLC34A1 (129559129): sodium-dependent phosphate transport protein 2A [K14683]
* SLC34A2 (129561938): sodium-dependent phosphate transport protein 2B [K14683]
* SLC31A1 (129557070): solute carrier family 31 (copper transporter), member 1 [K14686]
* SLC30A1 (129551248): solute carrier family 30 (zinc transporter), member 1 [K14688]
* SLC26A6 (129547811): solute carrier family 26 (sulfate anion transporter), member 6 [K14704]
* SLC26A9 (129551746): solute carrier family 26 (sulfate anion transporter), member 9 [K14706]
* SLC39A4 (129560204): zinc transporter ZIP4 [K14710]
* S100G (129564371): protein S100-G [K14734]
* HEPHL1 (129548392): ferroxidase HEPHL1 [K14735; EC 1.16.3.1]
* 129549102: ferroxidase HEPHL1-like isoform X1 [K14735; EC 1.16.3.1]
* HEPH (129564516): hephaestin isoform X1 [K14735; EC 1.16.3.1]
* 129547692: serotransferrin [K14736]
* 129552231: inhibitor of carbonic anhydrase-like [K14736]
* STEAP1 (129551953): metalloreductase STEAP1 [K14737; EC 1.16.1.-]
* STEAP2 (129552540): metalloreductase STEAP2 isoform X1 [K14738; EC 1.16.1.-]
* ATP7A (129535175): copper-transporting ATPase 1 isoform X1 [K17686; EC 7.2.2.8]
* ATP7B (129556298): copper-transporting ATPase 2 isoform X1 [K17686; EC 7.2.2.8]
* 129535617: natural resistance-associated macrophage protein 2-like [K21398]
* 129535619: natural resistance-associated macrophage protein 2-like isoform X1 [K21398]
* 129537284: natural resistance-associated macrophage protein 2 isoform X1 [K21398]
* HMOX2 (129545335): heme oxygenase 2 [K21418; EC 1.14.14.18]
